Tyrosine metabolism - Nitratireductor thuwali
KEGG pathway ntu00350
Organism: Nitratireductor thuwali (Prokaryotes > Bacteria > Alphaproteobacteria > Nitratireductor)
Genes are placed on KEGG's reference pathway by orthology. The organism may not use every step.
Class: Metabolism > Amino acid metabolism

Tyrosine degradation, tyrosine => homogentisate (module M00044, partly present)
Step 1: L-Tyrosine <=> 3-(4-Hydroxyphenyl)pyruvate. L-Tyrosine + 2-Oxoglutarate <=> 3-(4-Hydroxyphenyl)pyruvate + L-Glutamate (R00734, EC 2.6.1.1, 2.6.1.9). Catalysed by aspartate aminotransferase: aruH_1 (NTH_00345), NTH_00725; histidinol-phosphate aminotransferase: hisC_1 (NTH_01643), hisC_2 (NTH_03464).
Step 2: 3-(4-Hydroxyphenyl)pyruvate => Homogentisate. 3-(4-Hydroxyphenyl)pyruvate + Oxygen <=> Homogentisate + CO2 (R02521, EC 1.13.11.27). Catalysed by 4-hydroxyphenylpyruvate dioxygenase: hpd (NTH_03038).
Step 3: Homogentisate => 4-Maleylacetoacetate. Homogentisate + Oxygen <=> 4-Maleylacetoacetate (R02519, EC 1.13.11.5). Catalysed by homogentisate 1,2-dioxygenase: hmgA (NTH_03026).
Step 4: 4-Maleylacetoacetate <=> 4-Fumarylacetoacetate (R03181, EC 5.2.1.2). Catalysed by maleylacetoacetate isomerase: nagL (NTH_00407).
Step 5: 4-Fumarylacetoacetate => Acetoacetate + Fumarate. Acetoacetate + Fumarate <=> 4-Fumarylacetoacetate + H2O (R01364, EC 3.7.1.2). Catalysed by fumarylacetoacetate (FAA) hydrolase: NTH_03029.

Further reactions
2-Hydroxy-5-carboxymethylmuconate semialdehyde <=> 5-Carboxymethyl-2-hydroxymuconate. 2-Hydroxy-5-carboxymethylmuconate semialdehyde + NAD+ + H2O <=> 5-Carboxymethyl-2-hydroxymuconate + NADH + H+ (R04418, EC 1.2.1.60). Catalysed by 5-carboxymethyl-2-hydroxymuconic-semialdehyde dehydrogenase: amnC_1 (NTH_03169), amnC_2 (NTH_04529).
5-Carboxymethyl-2-hydroxymuconate <=> 5-Carboxy-2-oxohept-3-enedioate (R04379, EC 5.3.3.10). Catalysed by 5-carboxymethyl-2-hydroxymuconate isomerase: hpcD (NTH_03168).
Tyramine => 4-Hydroxyphenylacetaldehyde. Tyramine + H2O + Oxygen <=> 4-Hydroxyphenylacetaldehyde + Ammonia + Hydrogen peroxide (R02382, EC 1.4.3.4). Catalysed by monoamine oxidase: rebO (NTH_03037).
2-Hydroxyhepta-2,4-dienedioate => 2,4-Dihydroxyhept-2-enedioate. 2-Hydroxyhepta-2,4-dienedioate + H2O <=> 2,4-Dihydroxyhept-2-enedioate (R06897, EC 4.2.1.-). Catalysed by 2-oxo-hept-3-ene-1,7-dioate hydratase: tesE_1 (NTH_03172), tesE_2 (NTH_04532).
2,4-Dihydroxyhept-2-enedioate => Succinate semialdehyde. Succinate semialdehyde + Pyruvate <=> 2,4-Dihydroxyhept-2-enedioate (R01647, EC 4.1.2.52). Catalysed by 4-hydroxy-2-oxoheptanedioate aldolase: hpcH_1 (NTH_03173), rhmA (NTH_03740), hpcH_2 (NTH_04533).
Succinate semialdehyde => Succinate. Succinate semialdehyde + NAD+ + H2O <=> Succinate + NADH + H+ (R00713, EC 1.2.1.16). Catalysed by succinate-semialdehyde dehydrogenase / glutarate-semialdehyde dehydrogenase: davD (NTH_00425).
Succinate semialdehyde => Succinate. Succinate semialdehyde + NADP+ + H2O <=> Succinate + NADPH + H+ (R00714, EC 1.2.1.16, 1.2.1.79). Catalysed by succinate-semialdehyde dehydrogenase / glutarate-semialdehyde dehydrogenase: davD.
2-Oxohept-3-enedioate => 2,4-Dihydroxyhept-2-enedioate. 2-Oxohept-3-enedioate + H2O <=> 2,4-Dihydroxyhept-2-enedioate (R04132, EC 4.2.1.-). Catalysed by 2-oxo-hept-3-ene-1,7-dioate hydratase: tesE_1, tesE_2.
Dopamine => 3,4-Dihydroxyphenylacetaldehyde. Dopamine + H2O + Oxygen <=> 3,4-Dihydroxyphenylacetaldehyde + Ammonia + Hydrogen peroxide (R04300, EC 1.4.3.4). Catalysed by monoamine oxidase: rebO.
3-Methoxytyramine => 3-Methoxy-4-hydroxyphenylacetaldehyde. 3-Methoxytyramine + H2O + Oxygen <=> 3-Methoxy-4-hydroxyphenylacetaldehyde + Hydrogen peroxide + Ammonia (R04890, EC 1.4.3.4). Catalysed by monoamine oxidase: rebO.
L-Noradrenaline => 3,4-Dihydroxymandelaldehyde. L-Noradrenaline + H2O + Oxygen <=> 3,4-Dihydroxymandelaldehyde + Ammonia + Hydrogen peroxide (R02532, EC 1.4.3.4). Catalysed by monoamine oxidase: rebO.
L-Normetanephrine => 3-Methoxy-4-hydroxyphenylglycolaldehyde. L-Normetanephrine + H2O + Oxygen <=> 3-Methoxy-4-hydroxyphenylglycolaldehyde + Ammonia + Hydrogen peroxide (R04893, EC 1.4.3.4). Catalysed by monoamine oxidase: rebO.
L-Adrenaline => 3,4-Dihydroxymandelaldehyde. L-Adrenaline + H2O + Oxygen <=> 3,4-Dihydroxymandelaldehyde + Methylamine + Hydrogen peroxide (R02919, EC 1.4.3.4). Catalysed by monoamine oxidase: rebO.
L-Metanephrine => 3-Methoxy-4-hydroxyphenylglycolaldehyde. L-Metanephrine + H2O + Oxygen <=> 3-Methoxy-4-hydroxyphenylglycolaldehyde + Hydrogen peroxide + Methylamine (R04894, EC 1.4.3.4). Catalysed by monoamine oxidase: rebO.
3,4-Dihydroxyphenylethyleneglycol <=> 3,4-Dihydroxymandelaldehyde. 3,4-Dihydroxyphenylethyleneglycol + NAD+ <=> 3,4-Dihydroxymandelaldehyde + NADH + H+ (R04880, EC 1.1.1.1). Catalysed by S-(hydroxymethyl)glutathione dehydrogenase / alcohol dehydrogenase: flhA_1 (NTH_00285).
